Propanoate metabolism - Aromatoleum bremense
KEGG pathway abre00640
Organism: Aromatoleum bremense (Prokaryotes > Bacteria > Betaproteobacteria > Aromatoleum)
Derived from the reference map by orthology, which does not show that the pathway is active here.
Class: Metabolism > Carbohydrate metabolism

[Propanoyl-CoA metabolism, propanoyl-CoA => succinyl-CoA (module M00741, partly present)]
(1) Propanoyl-CoA => (S)-Methylmalonyl-CoA. ATP + Propanoyl-CoA + HCO3- <=> ADP + Orthophosphate + (S)-Methylmalonyl-CoA (R01859, EC 6.4.1.3). Catalysed by propionyl-CoA carboxylase alpha subunit: pccA (pbN1_22900); propionyl-CoA carboxylase beta subunit: pccB (pbN1_22880).
(2) (S)-Methylmalonyl-CoA <=> (R)-Methylmalonyl-CoA. Reaction R02765. No gene is listed for this step.
(3) (R)-Methylmalonyl-CoA <=> Succinyl-CoA (R00833, EC 5.4.99.2). Catalysed by methylmalonyl-CoA mutase: mutB (pbN1_22860); methylmalonyl-CoA mutase, N-terminal domain: pbN1_13120; methylmalonyl-CoA mutase, C-terminal domain: pbN1_13110.

[Further reactions]
* Propanoyl-CoA <=> Propenoyl-CoA. Electron-transferring flavoprotein + Propanoyl-CoA <=> Reduced electron-transferring flavoprotein + Propenoyl-CoA (R04432, EC 1.3.8.1). Catalysed by butyryl-CoA dehydrogenase: acdA1 (pbN1_22180).
* Propenoyl-CoA <=> 3-Hydroxypropionyl-CoA. 3-Hydroxypropionyl-CoA <=> Propenoyl-CoA + H2O (R03045, EC 4.2.1.17). Catalysed by enoyl-CoA hydratase: pbN1_11350, paaF (pbN1_24920); 3-hydroxyacyl-CoA dehydrogenase / enoyl-CoA hydratase / 3-hydroxybutyryl-CoA epimerase: fadB2 (pbN1_15030).
* (Z)-But-2-ene-1,2,3-tricarboxylate <=> (2S,3R)-3-Hydroxybutane-1,2,3-tricarboxylate. (2S,3R)-3-Hydroxybutane-1,2,3-tricarboxylate <=> (Z)-But-2-ene-1,2,3-tricarboxylate + H2O (R04425, EC 4.2.1.99). Catalysed by aconitate hydratase 2 / 2-methylisocitrate dehydratase: acnB (pbN1_04460); aconitate hydratase A / 2-methylisocitrate dehydratase: acnA (pbN1_04480).
* (2S,3R)-3-Hydroxybutane-1,2,3-tricarboxylate <=> Succinate. (2S,3R)-3-Hydroxybutane-1,2,3-tricarboxylate <=> Pyruvate + Succinate (R00409, EC 4.1.3.30). Catalysed by isocitrate/methylisocitrate lyase: aceA (pbN1_29010).
* Propanoyl-CoA <=> Propionyladenylate. Propionyladenylate + CoA <=> AMP + Propanoyl-CoA (R00926, EC 6.2.1.1, 6.2.1.17). Catalysed by acetyl-CoA synthetase: pbN1_07510, pbN1_10700, acsA2 (pbN1_31590), acsA3 (pbN1_39690); propionyl-CoA synthetase: prpE (pbN1_33220).
* Propionyladenylate <=> Propanoate. ATP + Propanoate <=> Diphosphate + Propionyladenylate (R01354, EC 6.2.1.1, 6.2.1.17). Catalysed by acetyl-CoA synthetase: pbN1_07510, pbN1_10700, acsA2, acsA3; propionyl-CoA synthetase: prpE.
* Propanoate <=> Propanoyl-CoA. ATP + Propanoate + CoA <=> ADP + Orthophosphate + Propanoyl-CoA (R00920, EC 6.2.1.13). Catalysed by acetate---CoA ligase (ADP-forming): pbN1_14320.
* Propanoyl phosphate <=> Propanoyl-CoA. Propanoyl-CoA + Orthophosphate <=> Propanoyl phosphate + CoA (R00921, EC 2.3.1.8). Catalysed by phosphate acetyltransferase: pbN1_14520.
* Thiamin diphosphate + 2-Oxobutanoate => 2-(alpha-Hydroxypropyl)thiamine diphosphate. 2-Oxobutanoate + Thiamin diphosphate <=> 2-(alpha-Hydroxypropyl)thiamine diphosphate + CO2 (R10996, EC 1.2.4.4). Catalysed by 2-oxoisovalerate dehydrogenase E1 component subunit alpha: pdhA1 (pbN1_14270); 2-oxoisovalerate dehydrogenase E1 component subunit beta: pdhB1 (pbN1_14280).
* 2-(alpha-Hydroxypropyl)thiamine diphosphate + Enzyme N6-(lipoyl)lysine <=> Enzyme N6-(S-propyldihydrolipoyl)lysine + Thiamin diphosphate (R10997, EC 1.2.4.4). Catalysed by 2-oxoisovalerate dehydrogenase E1 component subunit alpha: pdhA1; 2-oxoisovalerate dehydrogenase E1 component subunit beta: pdhB1.
* Enzyme N6-(S-propyldihydrolipoyl)lysine => Enzyme N6-(dihydrolipoyl)lysine + Propanoyl-CoA. Propanoyl-CoA + Enzyme N6-(dihydrolipoyl)lysine <=> CoA + Enzyme N6-(S-propyldihydrolipoyl)lysine (R10998, EC 2.3.1.168). Catalysed by 2-oxoisovalerate dehydrogenase E2 component (dihydrolipoyl transacylase): pdhC1 (pbN1_14290).
* Enzyme N6-(dihydrolipoyl)lysine => Enzyme N6-(lipoyl)lysine. Enzyme N6-(dihydrolipoyl)lysine + NAD+ <=> Enzyme N6-(lipoyl)lysine + NADH + H+ (R07618, EC 1.8.1.4). Catalysed by dihydrolipoyl dehydrogenase: lpdA1 (pbN1_31920), lpdA2 (pbN1_41010).
* Propanoate <=> Propanoyl phosphate. ATP + Propanoate <=> ADP + Propanoyl phosphate (R01353, EC 2.7.2.1). Catalysed by acetate kinase: ackA (pbN1_14530).
* Propenoyl-CoA => Propanoyl-CoA. Propanoyl-CoA + NADP+ <=> Propenoyl-CoA + NADPH + H+ (R00919, EC 1.3.1.-). Catalysed by acrylyl-CoA reductase (NADPH): acuI (pbN1_22350), pbN1_33200, pbN1_41880.
* Acetyl-CoA => Malonyl-CoA. ATP + Acetyl-CoA + HCO3- <=> ADP + Orthophosphate + Malonyl-CoA (R00742, EC 6.4.1.2). Catalysed by acetyl-CoA carboxylase, biotin carboxylase subunit: accC (pbN1_26780); acetyl-CoA carboxylase carboxyl transferase subunit alpha: accA (pbN1_27280); acetyl-CoA carboxylase carboxyl transferase subunit beta: accD (pbN1_07120); acetyl-CoA carboxylase biotin carboxyl carrier protein: accB (pbN1_26800).
* Malonyl-CoA => Acetyl-CoA. Malonyl-CoA <=> Acetyl-CoA + CO2 (R00233, EC 4.1.1.9). Catalysed by malonyl-CoA decarboxylase: pbN1_25270.
* Succinate <=> Succinyl-CoA. ATP + Succinate + CoA <=> ADP + Orthophosphate + Succinyl-CoA (R00405, EC 6.2.1.5). Catalysed by succinyl-CoA synthetase alpha subunit: sucD (pbN1_11000); succinyl-CoA synthetase beta subunit: sucC (pbN1_11010).
